Organism: Cairina moschata. Proteins placed by automatic annotation (unreviewed entries).

Sub-pathway: FMN from riboflavin (ATP route)
Step 1 of 1: riboflavin kinase (EC 2.7.1.26). Genes: ENSCMMG00000009036.1 (A0A8C3C1D5), ENSCMMG00000010246.1 (A0A8C3C8B5)
  riboflavin + ATP = FMN + ADP + H(+) [RHEA:14357]

Pathway: FMN biosynthesis (cofactor biosynthesis) in Cairina moschata.
